Organism: Cenchrus purpureus
Source: MapMan bin assignment (PLAZA 5.0)

Genes assigned to this bin (2):
- GWHGAORA029512
- GWHGAORA056990

MapMan bin: Cell cycle organisation > mitosis and meiosis > meiotic recombination > meiotic double strand break processing > ssDNA endonuclease (COM1/SAE2)
Identifier: 13.3.5.3.3
Parent bin: Cell cycle organisation > mitosis and meiosis > meiotic recombination > meiotic double strand break processing
